RNA polymerase in Desulfosudis oleivorans Hxd3

Genome GCF_000018405.1 (Thermodesulfobacteriota); 6 of 16 orthologous groups present.

- RpoA, DNA-directed RNA polymerase, alpha subunit/40 kD subunit (COG0202): DOLE_RS03780 (WP_012174161.1, 339 aa)
- RpoB, DNA-directed RNA polymerase, beta subunit/140 kD subunit (COG0085): DOLE_RS03625 (WP_012174131.1, 1368 aa)
- RpoC, DNA-directed RNA polymerase, beta' subunit/160 kD subunit (COG0086): DOLE_RS03630 (WP_012174132.1, 1447 aa)
- RpoD, DNA-directed RNA polymerase, sigma subunit (sigma70/sigma32) (COG0568): DOLE_RS11055 (WP_012175567.1, 738 aa), DOLE_RS12695 (WP_012175890.1, 321 aa)
- RpoN, DNA-directed RNA polymerase specialized sigma subunit, sigma54 homolog (COG1508): DOLE_RS02565 (WP_012173935.1, 480 aa)
- RpoZ, DNA-directed RNA polymerase, subunit K/omega (COG1758): DOLE_RS18610 (WP_232362701.1, 126 aa)
Not found in this genome: RpoE (COG1595), RpoE (COG3343), RpoEps (COG5503), RpoF (COG1460), FliA (COG1191), RPB5 (COG2012), RPB7 (COG1095), RPB9 (COG1594), RPB11 (COG1761), RPC10 (COG1996)
